Protein biosynthesis > translation initiation > Pre-Initiation Complex (PIC) module > eIF2 Met-tRNA binding factor activity > eIF2-alpha kinase (GCN2)
Miscanthus sinensis, MapMan bin assignment (PLAZA 5.0)

Identifier: 17.4.1.2.5
Parent bin: Protein biosynthesis > translation initiation > Pre-Initiation Complex (PIC) module > eIF2 Met-tRNA binding factor activity

Genes assigned to this bin (1):
- Misin11G125800
